O-Antigen nucleotide sugar biosynthesis - Alkalilimnicola ehrlichii
KEGG pathway aeh00541
Organism: Alkalilimnicola ehrlichii (Prokaryotes > Bacteria > other Gammaproteobacteria > Alkalilimnicola)
The steps and any description are KEGG's general ones. This genome's genes are matched to them by orthology.
Class: Metabolism > Glycan biosynthesis and metabolism

## dTDP-L-Rha biosynthesis, Glc-1P => dTDP-L-Rha (module M00793, complete in this genome)
Step 1: D-Glucose 1-phosphate => dTDP-glucose. dTTP + D-Glucose 1-phosphate <=> Diphosphate + dTDP-glucose (R02328, EC 2.7.7.24). Catalysed by glucose-1-phosphate thymidylyltransferase: Mlg_2319.
Step 2: dTDP-glucose => dTDP-4-oxo-6-deoxy-D-glucose. dTDP-glucose <=> dTDP-4-oxo-6-deoxy-D-glucose + H2O (R06513, EC 4.2.1.46). Catalysed by dTDP-glucose 4,6-dehydratase: Mlg_2317.
Step 3: dTDP-4-oxo-6-deoxy-D-glucose <=> dTDP-4-dehydro-beta-L-rhamnose (R06514, EC 5.1.3.13). Catalysed by dTDP-4-dehydrorhamnose 3,5-epimerase: Mlg_2320.
Step 4: dTDP-4-dehydro-beta-L-rhamnose => dTDP-L-rhamnose. dTDP-L-rhamnose + NADP+ <=> dTDP-4-dehydro-beta-L-rhamnose + NADPH + H+ (R02777, EC 1.1.1.133). Catalysed by dTDP-4-dehydrorhamnose reductase: Mlg_2318.

## CMP-Pse5Ac7Ac biosynthesis, UDP-GlcNAc => CMP-Pse5Ac7Ac (module M01007, partly present)
Step 1: UDP-N-acetyl-alpha-D-glucosamine => UDP-2-acetamido-2,6-dideoxy-beta-L-arabino-hexos-4-ulose. UDP-N-acetyl-alpha-D-glucosamine <=> UDP-2-acetamido-2,6-dideoxy-beta-L-arabino-hexos-4-ulose + H2O (R09697, EC 4.2.1.115). Catalysed by UDP-N-acetylglucosamine 4,6-dehydratase: Mlg_2322.
Step 2: UDP-2-acetamido-2,6-dideoxy-beta-L-arabino-hexos-4-ulose => UDP-4-amino-4,6-dideoxy-N-acetyl-beta-L-altrosamine. Reaction R09825. No gene is listed for this step.
Step 3: UDP-4-amino-4,6-dideoxy-N-acetyl-beta-L-altrosamine => UDP-2,4-bis(acetamido)-2,4,6-trideoxy-beta-L-altropyranose. Reaction R09842. No gene is listed for this step.
Step 4: UDP-2,4-bis(acetamido)-2,4,6-trideoxy-beta-L-altropyranose => 2,4-Bis(acetamido)-2,4,6-trideoxy-beta-L-altropyranose. UDP-2,4-bis(acetamido)-2,4,6-trideoxy-beta-L-altropyranose + H2O <=> 2,4-Bis(acetamido)-2,4,6-trideoxy-beta-L-altropyranose + UDP (R09834, EC 3.6.1.57). Catalysed by UDP-2,4-diacetamido-2,4,6-trideoxy-beta-L-altropyranose hydrolase: Mlg_2325.
Step 5: 2,4-Bis(acetamido)-2,4,6-trideoxy-beta-L-altropyranose => Pseudaminic acid. Reaction R09841. No gene is listed for this step.
Step 6: Pseudaminic acid => CMP-pseudaminic acid. Pseudaminic acid + CTP <=> CMP-pseudaminic acid + Diphosphate (R09843, EC 2.7.7.81). Catalysed by pseudaminic acid cytidylyltransferase: Mlg_2324.

## UDP-GalNAcA biosynthesis, UDP-GlcNAc => UDP-GalNAcA (module M01036, partly present)
Step 1: UDP-N-acetyl-alpha-D-glucosamine => UDP-N-acetyl-2-amino-2-deoxy-D-glucuronate. UDP-N-acetyl-alpha-D-glucosamine + 2 NAD+ + H2O <=> UDP-N-acetyl-2-amino-2-deoxy-D-glucuronate + 2 NADH + 2 H+ (R00421, EC 1.1.1.136). Catalysed by UDP-N-acetyl-D-glucosamine/UDP-N-acetyl-D-galactosamine dehydrogenase: Mlg_0796.
Step 2: UDP-N-acetyl-2-amino-2-deoxy-D-glucuronate <=> UDP-N-acetyl-D-galactosaminuronic acid. Reaction R08706. No gene is listed for this step.
Step 3: From the substrate of step 1: UDP-N-acetyl-alpha-D-glucosamine => UDP-N-acetyl-D-galactosamine. Reaction R00418. No gene is listed for this step.
Step 4: UDP-N-acetyl-D-galactosamine => UDP-N-acetyl-D-galactosaminuronic acid. UDP-N-acetyl-D-galactosamine + 2 NAD+ + H2O <=> UDP-N-acetyl-D-galactosaminuronic acid + 2 NADH + 2 H+ (R06894, EC 1.1.1.-). Catalysed by UDP-N-acetyl-D-glucosamine/UDP-N-acetyl-D-galactosamine dehydrogenase: Mlg_0796.

## Further reactions
* UDP-N-acetyl-alpha-D-glucosamine => UDP-2-acetamido-4-dehydro-2,6-dideoxyglucose. UDP-N-acetyl-alpha-D-glucosamine <=> UDP-2-acetamido-4-dehydro-2,6-dideoxyglucose + H2O (R10266, EC 4.2.1.135). Catalysed by UDP-N-acetylglucosamine 4,6-dehydratase: Mlg_0802.
* UDP-glucose => UDP-glucuronate. UDP-glucose + H2O + 2 NAD+ <=> UDP-glucuronate + 2 NADH + 2 H+ (R00286, EC 1.1.1.22). Catalysed by UDPglucose 6-dehydrogenase: Mlg_0289.
* CDP-4-dehydro-6-deoxy-D-glucose => CDP-4-dehydro-3,6-dideoxy-D-glucose. CDP-4-dehydro-3,6-dideoxy-D-glucose + NAD+ + H2O <=> CDP-4-dehydro-6-deoxy-D-glucose + NADH + H+ (R03391, EC 1.17.1.1). Catalysed by CDP-4-dehydro-6-deoxyglucose reductase, E3: Mlg_2530.
* CDP-4-dehydro-6-deoxy-D-glucose => CDP-4-dehydro-3,6-dideoxy-D-glucose. CDP-4-dehydro-3,6-dideoxy-D-glucose + NADP+ + H2O <=> CDP-4-dehydro-6-deoxy-D-glucose + NADPH + H+ (R03392, EC 1.17.1.1). Catalysed by CDP-4-dehydro-6-deoxyglucose reductase, E3: Mlg_2530.
* UDP-N-acetyl-alpha-D-glucosamine <=> UDP-N-acetyl-D-mannosamine (R00420, EC 5.1.3.14). Catalysed by UDP-N-acetylglucosamine 2-epimerase (non-hydrolysing): Mlg_0109.
* D-Mannose 1-phosphate <=> GDP-mannose. GTP + D-Mannose 1-phosphate <=> Diphosphate + GDP-mannose (R00885, EC 2.7.7.13). Catalysed by mannose-1-phosphate guanylyltransferase / mannose-6-phosphate isomerase: Mlg_0100.
* D-Glucose 1-phosphate <=> UDP-glucose. UTP + D-Glucose 1-phosphate <=> Diphosphate + UDP-glucose (R00289, EC 2.7.7.9). Catalysed by UTP--glucose-1-phosphate uridylyltransferase: Mlg_2473.
* N-Acetyl-alpha-D-glucosamine 1-phosphate => UDP-N-acetyl-alpha-D-glucosamine. UTP + N-Acetyl-alpha-D-glucosamine 1-phosphate <=> Diphosphate + UDP-N-acetyl-alpha-D-glucosamine (R00416, EC 2.7.7.23). Catalysed by bifunctional UDP-N-acetylglucosamine pyrophosphorylase / glucosamine-1-phosphate N-acetyltransferase: Mlg_2867.

## Other genes on the map
* Mlg_0163: UDP-galactose 4-epimerase [K01784; EC 5.1.3.2]
* Mlg_2678: NAD-dependent epimerase/dehydratase [K08679; EC 5.1.3.6]

## Modules complete in this genome
* CMP-KDO biosynthesis, ribulose-5P => CMP-KDO (M00063)
* ADP-LDmanHep biosynthesis, sedoheptulose-7P => ADP-LDmanHep (M00064)
* dTDP-L-Rha biosynthesis, Glc-1P => dTDP-L-Rha (M00793)
